# Lipid metabolism > fatty acid biosynthesis > acetyl-CoA generation > plastidial pyruvate dehydrogenase complex

Organism: Lactuca sativa
Source: MapMan bin assignment (PLAZA 5.0)

Lipid metabolism > fatty acid biosynthesis > acetyl-CoA generation > plastidial pyruvate dehydrogenase complex > E1 pyruvate dehydrogenase subcomplex (5):
Lsat_1_v5_gn_8_101580, Lsat_1_v5_gn_3_140821, Lsat_1_v5_gn_4_29381, Lsat_1_v5_gn_7_28120, Lsat_1_v5_gn_2_75740

Lipid metabolism > fatty acid biosynthesis > acetyl-CoA generation > plastidial pyruvate dehydrogenase complex > dihydrolipoamide acetyltransferase component E2 (2):
- Lsat_1_v5_gn_1_10500
- Lsat_1_v5_gn_8_39180

Lipid metabolism > fatty acid biosynthesis > acetyl-CoA generation > plastidial pyruvate dehydrogenase complex > dihydrolipoamide dehydrogenase component E3 (3):
Lsat_1_v5_gn_5_147281, Lsat_1_v5_gn_6_114321, Lsat_1_v5_gn_7_74640

Identifier: 5.1.2.2
Parent bin: Lipid metabolism > fatty acid biosynthesis > acetyl-CoA generation
Child terms with annotated genes: Lipid metabolism > fatty acid biosynthesis > acetyl-CoA generation > plastidial pyruvate dehydrogenase complex > E1 pyruvate dehydrogenase subcomplex (5); Lipid metabolism > fatty acid biosynthesis > acetyl-CoA generation > plastidial pyruvate dehydrogenase complex > dihydrolipoamide acetyltransferase component E2 (2); Lipid metabolism > fatty acid biosynthesis > acetyl-CoA generation > plastidial pyruvate dehydrogenase complex > dihydrolipoamide dehydrogenase component E3 (3)
